Pentose and glucuronate interconversions in Pseudomonas psychrophila RGCB 166
Subsystem of AGORA2 Pseudomonas psychrophila RGCB 166, a genome-scale metabolic model of Pseudomonas psychrophila RGCB 166, version 2.01. It holds 10 reactions and 13 genes.
Reactions are grouped by the subsystem they have in other AGORA2 strains.

1. 2,5-dioxopentanoate:NADP+ 5-oxidoreductase (25DOPOX), EC 1.2.1.3, 1.2.1.26
   2,5-Dioxopentanoate + H2O + NADP+ ⇌ 2-Oxoglutarate + 2 H+ + NADPH  (cytoplasm)
   Genes: TU76_RS10805 or TU76_RS16790 or TU76_RS00625 or TU76_RS16620 or TU76_RS14855 or TU76_RS05360
   MetaNetX MNXR5727

2. arabinose-5-phosphate isomerase (A5PISO), EC 5.3.1.13
   D-ribulose 5-phosphate(2-) ⇌ D-Arabinose 5-phosphate  (cytoplasm)
   Genes: TU76_RS06630
   MetaNetX MNXR300

3. altronate hydrolase (ALTRH), EC 4.2.1.7
   D-Altronate → 2-Dehydro-3-deoxy-D-gluconate + H2O  (cytoplasm)
   Genes: TU76_RS16615
   MetaNetX MNXR686

4. 2-dehydro-3-deoxygluconokinase (DDGLK), EC 2.7.1.178, 2.7.1.45
   2-Dehydro-3-deoxy-D-gluconate + ATP → 2-Dehydro-3-deoxy-D-gluconate 6-phosphate + ADP + H+  (cytoplasm)
   Genes: TU76_RS04245

5. L-arabinose isomerase (ARAI), EC 5.3.1.4
   L-arabinose ⇌ L-Ribulose  (cytoplasm)
   MetaNetX MNXR5440

6. Mannonate oxidoreductase (MANAO), EC 1.1.1.57
   D-Mannonate + NAD+ ⇌ D-Fructuronate + H+ + NADH  (cytoplasm)
   Genes: TU76_RS04225
   MetaNetX MNXR3421

7. D-mannonate hydrolyase (MNNH), EC 4.2.1.8
   D-Mannonate → 2-Dehydro-3-deoxy-D-gluconate + H2O  (cytoplasm)
   Genes: TU76_RS04220
   MetaNetX MNXR3617

8. L-ribulose-phosphate 4-epimerase (RBP4E), EC 5.1.3.4
   L-Ribulose 5-phosphate ⇌ D-xylulose 5-phosphate(2-)  (cytoplasm)
   MetaNetX MNXR4588

9. tagaturonate reductase (TAGURr), EC 1.1.1.58
   D-Altronate + NAD+ ⇌ H+ + NADH + D-Tagaturonate  (cytoplasm)
   Genes: TU76_RS13980
   MetaNetX MNXR4977

10. D-Xylonate hydro-lyase (XYLTH), EC 4.2.1.82
   D-Xylonate → 2-Dehydro-3-deoxy-D-xylonate + H2O  (cytoplasm)
   Genes: TU76_RS12635
   MetaNetX MNXR8578